EMBL GEMs Desulfotomaculum ruminis DSM 2154: Sulfur metabolism
Organism: Desulfotomaculum ruminis DSM 2154
5 reactions and 3 genes.
The model file names no subsystems; reactions are grouped by the subsystem or pathway that their identifiers have in BiGG, VMH, KEGG or MetaCyc, so a group may be only a fragment of its pathway.

1. FMNH2 dependent monooxygenase
   Reduced FMN + O2 + Taurine => Aminoacetaldehyde + FMN + H+ + H2O + Sulfite  (cytosol)

2. Aminoacetaldehyde oxidation
   Aminoacetaldehyde + H2O + NAD+ => Glycine + 2 H+ + NADH  (cytosol)
   Genes: WP_013843459.1

3. Sulfite reductase (ferredoxin dependent)
   8 H+ + Sulfite + 3 Ferredoxin (reduced form 4:2) => 3 H2O + Hydrogen sulfide + 3 Ferredoxin (oxidized form 4:2)  (cytosol)
   Genes: WP_013840324.1 and WP_013843275.1

4. Thiosulfate Reductase, EC 2.8.1.3
   2 Reduced glutathione + Thiosulfate <=> Oxidized glutathione + Hydrogen sulfide + Sulfite  (cytosol)

5. Sulfite reductase (NADPH2), EC 1.8.1.2
   5 H+ + 3 NADPH + Sulfite => 3 H2O + Hydrogen sulfide + 3 NADP+  (cytosol)
   Genes: WP_013840324.1 and WP_013843275.1